Galactose metabolism in Anaeromassilibacillus sp. Marseille-P3371 / Clostridia bacterium UC5.1-1E11 (metagenomic species pangenome msp_0370)
Subsystem of Gut microbiome atlas model msp_0370, a genome-scale metabolic model of Anaeromassilibacillus sp. Marseille-P3371 / Clostridia bacterium UC5.1-1E11 (metagenomic species pangenome msp_0370). It holds 21 reactions.
The model file names no subsystems; reactions are grouped by the subsystem or pathway that their identifiers have in BiGG, VMH, KEGG or MetaCyc, so a group may be only a fragment of its pathway.

1. UDPglucose 4-epimerase (rxn00214), EC 5.1.3.2
   UDP-glucose ⇌ UDP-galactose  (cytosol)

2. UDP-D-galactopyranose furanomutase (rxn00358), EC 5.4.99.9
   UDP-galactose ⇌ UDP-D-galacto-1,4-furanose  (cytosol)

3. UDPglucose:alpha-D-galactose-1-phosphate uridylyltransferase (rxn00701), EC 2.7.7.12
   UDP-glucose + D-Galactose 1-phosphate ⇌ UDP-galactose + Glucose-1-phosphate  (cytosol)

4. Galactosylglycerol galactohydrolase (rxn00819), EC 3.2.1.22
   H2O + Galactosylglycerol → Glycerol + Galactose  (cytosol)

5. ATP:D-galactose 1-phosphotransferase (rxn00808), EC 2.7.1.6
   ATP + Galactose → ADP + D-Galactose 1-phosphate  (cytosol)

6. D-Galactose:oxygen 6-oxidoreductase (rxn00814), EC 1.1.3.9
   H2O + O2 + Galactose → H2O2 + H+ + D-Galactonate  (cytosol)

7. 1-alpha-D-Galactosyl-myo-inositol galactohydrolase (rxn00890), EC 3.2.1.22
   H2O + Galactinol → Galactose + L-Inositol  (cytosol)

8. Epimelibiose galactohydrolase (rxn00977), EC 3.2.1.22
   H2O + Epimelibiose → Galactose + D-Mannose  (cytosol)

9. Melibiitol galactohydrolase (rxn02093), EC 3.2.1.22
   H2O + Melibiitol → Galactose + Sorbitol  (cytosol)

10. ATP:D-tagatose-6-phosphate 1-phosphotransferase (rxn02314), EC 2.7.1.11, 2.7.1.144, 2.7.1.145, 2.7.1.56
   ATP + D-Tagatose 6-phosphate → ADP + D-Tagatose 1,6-biphosphate  (cytosol)

11. D-Tagatose 1,6-bisphosphate triosephosphate lyase (rxn00787), EC 4.1.2.40
   D-Tagatose 1,6-biphosphate ⇌ Glycerone-phosphate + Glyceraldehyde3-phosphate  (cytosol)

12. ITP:D-Tagatose 6-phosphate 1-phosphotransferase (rxn02317), EC 2.7.1.11
   ITP + D-Tagatose 6-phosphate ⇌ IDP + D-Tagatose 1,6-biphosphate  (cytosol)

13. CTP:D-Tagatose 6-phosphate 1-phosphotransferase (rxn02315), EC 2.7.1.11
   CTP + D-Tagatose 6-phosphate → CDP + D-Tagatose 1,6-biphosphate  (cytosol)

14. UTP:D-Tagatose 6-phosphate 1-phosphotransferase (rxn02316), EC 2.7.1.11
   UTP + D-Tagatose 6-phosphate → UDP + D-Tagatose 1,6-biphosphate  (cytosol)

15. a-galactosidase (stachyose) (rxn02596), EC 3.2.1.22
   H2O + Stachyose → Galactose + Melitose  (cytosol)

16. Raffinose galactohydrolase (rxn00818), EC 3.2.1.22
   H2O + Melitose → Sucrose + Galactose  (cytosol)

17. alpha-D-Glucoside glucohydrolase (rxn00575), EC 3.2.1.20, 3.2.1.26, 3.2.1.48
   H2O + Sucrose → D-Glucose + D-Fructose  (cytosol)

18. rxn03838, EC 3.2.1.22
   H2O + Manninotriose → Galactose + Melibiose  (cytosol)

19. alpha-D-Glucoside glucohydrolase (rxn00817), EC 3.2.1.20, 3.2.1.22
   H2O + Melibiose → D-Glucose + Galactose  (cytosol)

20. Protein-N(pai)-phosphohistidine:sugar N(pai)-phosphotransferase (rxn06934), EC 2.7.1.69
   H+ + Dulcose + Protein N-pros-phosphohistidine → Galactitol 1-phosphate + Protein histidine  (cytosol)

21. Protein-N(pai)-phosphohistidine:N-Acetyl-D-galactosamine (rxn11878), EC 2.7.1.69
   H+ + N-Acetyl-D-chondrosamine + Protein N-pros-phosphohistidine → N-Acetyl-D-galactosamine 6-phosphate + Protein histidine  (cytosol)